A KEGG organism pathway
Organism: Neomonachus schauinslandi (Hawaiian monk seal) (Eukaryotes > Animals > Mammals > Carnivora)
The steps and any description are KEGG's general ones. This genome's genes are matched to them by orthology.

## Interactions and regulation (reference wiring, genes placed by orthology)
  Key: -> activation, -| inhibition, => induced expression, =| repressed expression, --- binding, -+- dissociation, ..> indirect effect, -/- lost interaction, ... state change.
  WNT1 group (WNT1, WNT2B, WNT2, WNT3, WNT4, WNT5B, WNT5A, WNT6, WNT7B, WNT7A, WNT8B, WNT8A, WNT9B, WNT9A, WNT10A, WNT10B, WNT11, WNT16) -> FZD1 group (FZD1, FZD7, FZD2, FZD3, FZD4, FZD8, FZD5, FZD6, FZD10, FZD9)
  FZD1 group -> DVL1/DVL3/DVL2
  DVL1/DVL3/DVL2 -| GSK3B
  the complex of GSK3B + AXIN1/AXIN2 + APC/APC2 -| CTNNB1
  the complex of PARD6B/PARD6G/PARD6A + PRKCI/PRKCZ + CDC42/110577050 [CDC42]/123325993 [CDC42] + PARD3 --- MAGI1
  UBE3A -| the complex of CRB3 + PATJ + PALS1; MAGI1; the complex of SCRIB + DLG1/DLG2/DLG3 + LLGL2/LLGL1
  TLR3 -> TICAM1
  TICAM1 -> TRAF3
  TRAF3 -> the complex of IKBKE + TBK1
  the complex of IKBKE + TBK1 -> IRF3
  IRF3 => IFNB1
  UBE3A -> CTNNB1
  CTNNB1 --- TERT
  TERT --- TCF7/TCF7L1/TCF7L2
  EP300/CREBBP -> TP53
  TADA3 -> TP53
  VWF group (VWF, THBS1, THBS3, COMP, THBS2, THBS4, FN1, COL1A2, COL1A1, COL2A1, COL4A6, COL4A5, COL4A4, COL4A3, COL4A1, COL4A2, COL6A6, COL6A5, COL6A3, COL6A1, COL6A2, COL9A2, COL9A1, LAMA1, LAMA2, LAMA5, LAMA3, LAMA4, LAMB1, LAMB2, LAMB3, LAMB4, LAMC1, LAMC2, LAMC3, CHAD, RELN, SPP1, VTN, TNR, TNN, TNC, TNXB, IBSP, 110570658 [COL6A]) -> the complex of ITGA1 group (ITGA1, ITGA2, ITGA2B, ITGA3, ITGA4, ITGA5, ITGA6, ITGA7, ITGA8, ITGA9, ITGA10, ITGA11, ITGAV) + ITGB1 group (ITGB1, ITGB3, ITGB4, ITGB5, ITGB6, ITGB7, ITGB8) + PTK2
  TNF -> TNFRSF1A
  FASLG -> FAS
  FAS -> FADD
  FADD -> CASP8
  CASP8 -> CASP3
  TRADD -> FADD
  PTK2 -> PXN
  UBE3A -| the complex of TSC1 + 110588066 [TSC2]/123323688 [TSC2] (phosphorylation)
  the complex of TSC1 + 110588066 [TSC2]/123323688 [TSC2] -| RHEB
  RHEB -> MTOR
  MTOR -> RPS6KB2/RPS6KB1 (phosphorylation)
  MTOR -| EIF4EBP1 (phosphorylation)
  PPP2CB group (PPP2CB, PPP2CA, PPP2R1A, PPP2R1B, PPP2R2C, PPP2R2A, PPP2R2B, PPP2R2D, PPP2R3A, PPP2R3B, PPP2R3C, PPP2R5C, PPP2R5A, PPP2R5B, PPP2R5D, PPP2R5E, 110580711 [PPP2R5]) -| AKT1/AKT3/AKT2
  AKT1/AKT3/AKT2 -| the complex of TSC1 + 110588066 [TSC2]/123323688 [TSC2]; FOXO1
  AKT1/AKT3/AKT2 -| BAD; GSK3B (phosphorylation)
  AKT1/AKT3/AKT2 -> IKBKG/CHUK/IKBKB; MDM2 (phosphorylation)
  AKT1/AKT3/AKT2 -> VEGFA (indirect effect)
  IKBKG/CHUK/IKBKB -> NFKB1/RELA (indirect effect)
  GSK3B -| CCND1 (phosphorylation)
  FOXO1 => CDKN1B; CDKN1A
  CDKN1A -| the complex of CDK2 + CCNE2/CCNE1
  the complex of CDK2 + CCNE2/CCNE1 -> RB1/RBL1/RBL2
  RB1/RBL1/RBL2 -+- E2F1
  E2F1 => CCNA1/CCNA2/110575554 [CCNA]; CCNE2/CCNE1
  CDKN1B -| the complex of CDK4/CDK6 + CCND1/CCND2/CCND3; the complex of CDK2 + CCNE2/CCNE1
  the complex of CDK4/CDK6 + CCND1/CCND2/CCND3 -> RB1/RBL1/RBL2
  MDM2 -| TP53
  UBE3A -| TP53
  TP53 => CDKN1B; CDKN1A
  PSMC1/110583235 [PSMC1] -> RB1/RBL1/RBL2
  PDGFRB -> PIK3CB group (PIK3CB, PIK3CD, PIK3CA, PIK3R2, PIK3R1, 110575009 [PIK3R1_2_3]); GRB2
  PIK3CB group -> Phosphatidylinositol-3,4,5-trisphosphate
  Phosphatidylinositol-3,4,5-trisphosphate -> AKT1/AKT3/AKT2
  GRB2 -> SOS1/SOS2
  SOS1/SOS2 -> HRAS group (HRAS, KRAS, NRAS, 123323805 [HRAS])
  HRAS group -> RAF1
  RAF1 -> MAP2K1/MAP2K2 (phosphorylation)
  MAP2K1/MAP2K2 -> MAPK1/MAPK3 (phosphorylation)
  EGF -> EGFR
  EGFR -> GRB2
  EGFR => PTGS2
  EGFR -> PIK3CB group (indirect effect)
  PTGS2 -> Prostaglandin E2
  ATP6V1A group (ATP6V1A, ATP6V1B2, ATP6V1B1, ATP6V1C1, ATP6V1C2, ATP6V1D, ATP6V1E1, ATP6V1E2, ATP6V1F, ATP6V1G3, ATP6V1G1, ATP6V1G2, ATP6V1H, ATP6V0A1, TCIRG1, ATP6V0A4, ATP6V0A2, ATP6V0D2, ATP6V0D1, ATP6V0E2, ATP6V0E1, ATP6V0C, ATP6V0B, ATP6AP1, 110583215 [ATPeV1E], 110590695 [ATPeV1E], 110578764 [ATPeV1G], 110583752 [ATPeV1G], 110572802 [ATPeV0E]) -| EGFR
  UBE3A -| NFX1
  NFX1 =| TERT
  the complex of HDAC1/HDAC2/110578860 [HDAC1_2] + CHD4 -| IRF1
  IRF1 => IFNB1
  Prostaglandin E2 -> PTGER4
  PTGER4 -> 110569839 [GNAS]/110569914 [GNAS]
  110569839 [GNAS]/110569914 [GNAS] -> 3',5'-Cyclic AMP (indirect effect)
  3',5'-Cyclic AMP -> PRKACB/PRKACA
  PRKACB/PRKACA -> CREB1 group (CREB1, CREB3L4, CREB3L1, CREB3, CREB3L2, CREB3L3, CREB5)
  PRKACB/PRKACA -| BAX (phosphorylation)
  CREB1 group => PTGER4
  IFNB1 group (IFNB1, 110587126 [IFNA], 110587131 [IFNA], 123326492 [IFNA], 123326498 [IFNA]) -> the complex of IFNAR1 + IFNAR2
  the complex of IFNAR1 + IFNAR2 -> STAT2
  the complex of IFNAR1 + IFNAR2 --- JAK1; TYK2
  STAT2 --- STAT1
  STAT1 --- STAT2
  IRF9 --- the complex of STAT1 + STAT2
  the complex of STAT1 + STAT2 => EIF2AK2; MX2/MX1; ISG15
  JAG1 -> NOTCH1 group (NOTCH1, NOTCH2, NOTCH3, NOTCH4)
  LFNG/RFNG/MFNG -| NOTCH1 group
  the complex of NFX1 + PSEN1 => NOTCH1 group (indirect effect)
  the complex of NOTCH1 group + RBPJ/RBPJL + MAML2/MAML3/MAML1 => HES1 group (HES1, HES6, HES2, HES7, HES3, HES4, HES5); HEYL/HEY1/HEY2

## Genes
  WNT2B (110580388): protein Wnt-2b [K00182]
  WNT2 (110588994): protein Wnt-2 [K00182]
  WNT3 (110570451): proto-oncogene Wnt-3 isoform X1 [K00312]
  WNT4 (110575377): protein Wnt-4 [K00408]
  WNT5B (110580933): protein Wnt-5b [K00444]
  WNT5A (110584850): protein Wnt-5a isoform X1 [K00444]
  WNT6 (110592208): protein Wnt-6 [K00445]
  WNT7B (110578288): protein Wnt-7b [K00572]
  WNT7A (110584915): protein Wnt-7a [K00572]
  WNT8B (110589521): protein Wnt-8b [K00714]
  WNT8A (110591217): protein Wnt-8a [K00714]
  PKM (110583896): pyruvate kinase PKM isoform X3 [K00873; EC 2.7.1.40]
  PIK3CB (110570825): phosphatidylinositol 4,5-bisphosphate 3-kinase catalytic subunit beta isoform [K00922; EC 2.7.1.153]
  PIK3CD (110575119): phosphatidylinositol 4,5-bisphosphate 3-kinase catalytic subunit delta isoform isoform X1 [K00922; EC 2.7.1.153]
  PIK3CA (110582352): phosphatidylinositol 4,5-bisphosphate 3-kinase catalytic subunit alpha isoform [K00922; EC 2.7.1.153]
  WNT9B (110570486): protein Wnt-9b [K01064]
  WNT9A (110584597): protein Wnt-9a [K01064]
  WNT10A (110591938): protein Wnt-10a isoform X1 [K01357]
  WNT10B (110593622): protein Wnt-10b [K01357]
  WNT11 (110593438): protein Wnt-11 isoform X1 [K01384]
  WNT16 (110588989): protein Wnt-16 [K01558]
  APC (110590627): adenomatous polyposis coli protein isoform X1 [K02085]
  APC2 (110593901): adenomatous polyposis coli protein 2 isoform X1 [K02085]
  CDK4 (110577858): cyclin-dependent kinase 4 [K02089; EC 2.7.11.22]
  CDK6 (110579972): cyclin-dependent kinase 6 [K02091; EC 2.7.11.22]
  CTNNB1 (110569652): catenin beta-1 [K02105]
  ATP6V1H (110578634): V-type proton ATPase subunit H [K02144]
  ATP6V1A (110582379): V-type proton ATPase catalytic subunit A [K02145; EC 7.1.2.2]
  ATP6V0D2 (110578676): V-type proton ATPase subunit d 2 [K02146]
  ATP6V0D1 (110594246): V-type proton ATPase subunit d 1 isoform X1 [K02146]
  ATP6V1B2 (110588668): V-type proton ATPase subunit B, brain isoform [K02147]
  ATP6V1B1 (110588778): V-type proton ATPase subunit B, kidney isoform [K02147]
  ATP6V1C1 (110578742): V-type proton ATPase subunit C 1 [K02148]
  ATP6V1C2 (110587556): V-type proton ATPase subunit C 2 isoform X1 [K02148]
  ATP6V1D (110571603): V-type proton ATPase subunit D [K02149]
  ATP6V1E1 (110580849): V-type proton ATPase subunit E 1 isoform X1 [K02150]
  110583215: V-type H+-transporting ATPase subunit E [K02150]
  ATP6V1E2 (110590468): V-type proton ATPase subunit E 2 [K02150]
  110590695: V-type H+-transporting ATPase subunit E [K02150]
  ATP6V1F (110589041): V-type proton ATPase subunit F [K02151]
  ATP6V1G3 (110573872): V-type proton ATPase subunit G 3 isoform X1 [K02152]
  110578764: V-type H+-transporting ATPase subunit G [K02152]
  ATP6V1G1 (110581891): V-type proton ATPase subunit G 1 isoform X1 [K02152]
  110583752: V-type H+-transporting ATPase subunit G [K02152]
  ATP6V1G2 (110586970): V-type proton ATPase subunit G 2 [K02152]
  110572802: V-type H+-transporting ATPase subunit e [K02153]
  ATP6V0E2 (110582886): V-type proton ATPase subunit e 2 [K02153]
  ATP6V0E1 (110588112): V-type proton ATPase subunit e 1 [K02153]
  ATP6V0A1 (110573313): V-type proton ATPase 116 kDa subunit a1 isoform X2 [K02154]
  TCIRG1 (110576058): V-type proton ATPase 116 kDa subunit a3 isoform X1 [K02154]
  ATP6V0A4 (110582874): V-type proton ATPase 116 kDa subunit a isoform X1 [K02154]
  ATP6V0A2 (110588207): V-type proton ATPase 116 kDa subunit a2 isoform X1 [K02154]
  ATP6V0C (110588045): V-type proton ATPase 16 kDa proteolipid subunit [K02155]
  AXIN1 (110587966): axin-1 isoform X1 [K02157]
  BAD (110575945): bcl2-associated agonist of cell death isoform X1 [K02158]
  BAX (110572854): apoptosis regulator BAX isoform X3 [K02159]
  CASP3 (110584089): caspase-3 isoform X1 [K02187; EC 3.4.22.56]
  CDK2 (110577806): cyclin-dependent kinase 2 isoform X2 [K02206; EC 2.7.11.22]
  FZD2 (110573184): frizzled-2 [K02235]
  FZD3 (110588518): frizzled-3 [K02329]
  DVL1 (110575099): LOW QUALITY PROTEIN: segment polarity protein dishevelled homolog DVL-1 [K02353]
  DVL3 (110582453): segment polarity protein dishevelled homolog DVL-3 isoform X1 [K02353]
  DVL2 (110584453): segment polarity protein dishevelled homolog DVL-2 isoform X1 [K02353]
  FZD4 (110577197): frizzled-4 [K02354]
  FADD (110576065): FAS-associated death domain protein [K02373]
  FZD8 (110578691): LOW QUALITY PROTEIN: frizzled-8 [K02375]
  FZD5 (110592244): frizzled-5 [K02375]
  FZD6 (110578752): frizzled-6 isoform X1 [K02376]
  FZD1 (110579969): frizzled-1 [K02432]
  FZD7 (110591883): frizzled-7 [K02432]
  NFKB1 (110572155): nuclear factor NF-kappa-B p105 subunit isoform X1 [K02580]
  NOTCH1 (110581307): neurogenic locus notch homolog protein 1 isoform X1 [K02599]
  TCF7 (110590995): transcription factor 7 isoform X1 [K02620]
  PIK3R2 (110574558): phosphatidylinositol 3-kinase regulatory subunit beta isoform X1 [K02649]
  110575009: phosphoinositide-3-kinase regulatory subunit alpha/beta/delta [K02649]
  PIK3R1 (110591287): phosphatidylinositol 3-kinase regulatory subunit alpha isoform X1 [K02649]
  HRAS (110582206): GTPase HRas isoform X1 [K02833]
  123323805: GTPase HRas-like [K02833]
  FZD10 (110588325): frizzled-10 [K02842]
  FZD9 (110589803): frizzled-9 [K02842]
  PSMC1 (110571657): 26S proteasome regulatory subunit 4 [K03062]
  110583235: 26S proteasome regulatory subunit 4-like [K03062]
  GSK3B (110582720): glycogen synthase kinase-3 beta isoform X1 [K03083; EC 2.7.11.26]
  SOS1 (110587156): son of sevenless homolog 1 isoform X1 [K03099]
  SOS2 (110590530): son of sevenless homolog 2 isoform X1 [K03099]
  110576654: TATA box-binding protein-like 1 [K03120]
  TBP (110583080): TATA-box-binding protein [K03120]
  TBPL1 (110583347): TATA box-binding protein-like 1 [K03120]
  TBPL2 (110590692): TATA box-binding protein-like 2 [K03120]
  TNF (110586713): tumor necrosis factor [K03156]
  TNFRSF1A (110580878): tumor necrosis factor receptor superfamily member 1A [K03158]
  TRADD (110592808): tumor necrosis factor receptor type 1-associated DEATH domain protein isoform X1 [K03171]
  TRAF3 (110571685): TNF receptor-associated factor 3 isoform X1 [K03174]
  WNT1 (110593633): proto-oncogene Wnt-1 [K03209]
  PPP2R1A (110572998): serine/threonine-protein phosphatase 2A 65 kDa regulatory subunit A alpha isoform isoform X1 [K03456]
  PPP2R1B (110586118): serine/threonine-protein phosphatase 2A 65 kDa regulatory subunit A beta isoform isoform X3 [K03456]
  ATP6V0B (110574980): V-type proton ATPase 21 kDa proteolipid subunit [K03661]
  ATP6AP1 (110574567): V-type proton ATPase subunit S1 [K03662]
  VWF (110580753): von Willebrand factor [K03900]
  PARD3 (110576796): partitioning defective 3 homolog isoform X1 [K04237]
  PTGER4 (110586237): prostaglandin E2 receptor EP4 subtype [K04261]
  PRKACB (110580659): cAMP-dependent protein kinase catalytic subunit beta [K04345; EC 2.7.11.11]
  PRKACA (110594123): cAMP-dependent protein kinase catalytic subunit alpha isoform X1 [K04345; EC 2.7.11.11]
  PPP2R2C (110569697): protein phosphatase 2, regulatory subunit B, gamma [K04354]
  PPP2R2A (110588530): serine/threonine-protein phosphatase 2A 55 kDa regulatory subunit B alpha isoform isoform X2 [K04354]
  PPP2R2B (110591291): serine/threonine-protein phosphatase 2A 55 kDa regulatory subunit B beta isoform isoform X2 [K04354]
  PPP2R2D (110592690): serine/threonine-protein phosphatase 2A 55 kDa regulatory subunit B delta isoform [K04354]
  EGF (110575510): pro-epidermal growth factor isoform X1 [K04357]
  EGFR (110592687): epidermal growth factor receptor isoform X1 [K04361; EC 2.7.10.1]
  GRB2 (110572604): growth factor receptor-bound protein 2 [K04364]
  RAF1 (110584928): RAF proto-oncogene serine/threonine-protein kinase isoform X2 [K04366; EC 2.7.11.1]
  MAP2K1 (110584045): dual specificity mitogen-activated protein kinase kinase 1 [K04368; EC 2.7.12.2]
  MAP2K2 (110593734): dual specificity mitogen-activated protein kinase kinase 2 [K04369; EC 2.7.12.2]
  MAPK1 (110578336): mitogen-activated protein kinase 1 isoform X1 [K04371; EC 2.7.11.24]
  MAPK3 (110589825): mitogen-activated protein kinase 3 [K04371; EC 2.7.11.24]
  PPP2CB (110584068): serine/threonine-protein phosphatase 2A catalytic subunit beta isoform [K04382; EC 3.1.3.16]
  PPP2CA (110591313): serine/threonine-protein phosphatase 2A catalytic subunit alpha isoform isoform X1 [K04382; EC 3.1.3.16]
  AXIN2 (110570475): axin-2 isoform X1 [K04385]
  FASLG (110574012): tumor necrosis factor ligand superfamily member 6 isoform X1 [K04389]
  FAS (110585971): tumor necrosis factor receptor superfamily member 6 [K04390]
  CDC42 (110575167): cell division control protein 42 homolog isoform X1 [K04393]
  110577050: cell division control protein 42 homolog [K04393]
  123325993: cell division control protein 42 homolog [K04393]
  CASP8 (110592166): caspase-8 [K04398; EC 3.4.22.61]
  TP53 (110584444): cellular tumor antigen p53 [K04451]
  AKT1 (110571694): RAC-alpha serine/threonine-protein kinase [K04456; EC 2.7.11.1]
  AKT3 (110574156): RAC-gamma serine/threonine-protein kinase [K04456; EC 2.7.11.1]
  AKT2 (110590250): RAC-beta serine/threonine-protein kinase [K04456; EC 2.7.11.1]
  CHUK (110589216): inhibitor of nuclear factor kappa-B kinase subunit alpha [K04467; EC 2.7.11.10]
  TCF7L1 (110587588): transcription factor 7-like 1 [K04490]
  TCF7L2 (110589494): transcription factor 7-like 2 isoform X1 [K04491]
  EP300 (110577947): LOW QUALITY PROTEIN: histone acetyltransferase p300 [K04498; EC 2.3.1.48]
  CREBBP (110588014): CREB-binding protein isoform X2 [K04498; EC 2.3.1.48]
  CCND1 (110576391): G1/S-specific cyclin-D1 [K04503]
  PSEN1 (110571627): presenilin 1 [K04505; EC 3.4.23.-]
  110569839: neuroendocrine secretory protein 55 [K04632]
  110569914: guanine nucleotide-binding protein G(s) subunit alpha isoforms XLas isoform X1 [K04632]
  THBS3 (110573481): thrombospondin-3 isoform X1 [K04659]
  COMP (110574410): cartilage oligomeric matrix protein [K04659]
  THBS2 (110583019): thrombospondin-2 [K04659]
  THBS4 (110589275): thrombospondin-4 isoform X1 [K04659]
  RBL1 (110579353): retinoblastoma-like protein 1 [K04681]
  RPS6KB2 (110576039): ribosomal protein S6 kinase beta-2 isoform X2 [K04688; EC 2.7.11.1]
  RPS6KB1 (110592787): ribosomal protein S6 kinase beta-1 isoform X1 [K04688; EC 2.7.11.1]
  IRF9 (110585591): interferon regulatory factor 9 isoform X1 [K04693]
  ATM (110586182): serine-protein kinase ATM [K04728; EC 2.7.11.1]
  RELA (110575986): transcription factor p65 [K04735]
  PDGFRB (110586749): platelet-derived growth factor receptor beta isoform X1 [K05089; EC 2.7.10.1]
  IFNAR1 (110570024): interferon alpha/beta receptor 1 isoform X1 [K05130]
  IFNAR2 (110570027): interferon alpha/beta receptor 2 isoform X1 [K05131]
  TLR3 (110584213): toll-like receptor 3 [K05401]
  TBK1 (110570585): serine/threonine-protein kinase TBK1 isoform X2 [K05410; EC 2.7.11.10]
  IRF3 (110572882): interferon regulatory factor 3 isoform X1 [K05411]
  110587126: interferon alpha [K05414]
  110587131: interferon alpha [K05414]
  123326492: interferon alpha [K05414]
  123326498: interferon alpha [K05414]
  IFNB1 (110587130): interferon beta [K05415]
  VEGFA (110581991): vascular endothelial growth factor A isoform X1 [K05448]
  MAGI1 (110584791): membrane-associated guanylate kinase, WW and PDZ domain-containing protein 1 isoform X1 [K05631]
  LAMC1 (110574201): laminin subunit gamma-1 [K05635]
  LAMB1 (110574287): laminin subunit beta-1 [K05636]
  LAMA1 (110576957): LOW QUALITY PROTEIN: laminin subunit alpha-1 [K05637]
  LAMA2 (110583252): laminin subunit alpha-2 [K05637]
  FN1 (110592312): fibronectin isoform X1 [K05717]
  ITGB1 (110576795): integrin beta-1 isoform X2 [K05719]
  PTK2 (110579255): focal adhesion kinase 1 isoform X6 [K05725; EC 2.7.10.2]
  PXN (110592586): paxillin isoform X1 [K05760]
  TICAM1 (110593848): TIR domain-containing adapter molecule 1 isoform X1 [K05842]
  CREB1 (110592296): cyclic AMP-responsive element-binding protein 1 isoform X2 [K05870]
  LFNG (110571887): fringe [K05948; EC 2.4.1.222]
  RFNG (110572417): fringe [K05948; EC 2.4.1.222]
  MFNG (110578117): fringe [K05948; EC 2.4.1.222]
  JAG1 (110579527): protein jagged-1 [K06052]
  RBPJ (110571350): recombining binding protein suppressor of hairless [K06053]
  RBPJL (110579345): recombining binding protein suppressor of hairless-like protein [K06053]
  HES1 (110582442): transcription factor HES-1 [K06054]
  HES5 (110574612): transcription factor HES-5 [K06055]
  MAML2 (110570971): mastermind [K06061]
  MAML3 (110571270): mastermind [K06061]
  MAML1 (110580276): mastermind [K06061]
  HDAC1 (110575214): LOW QUALITY PROTEIN: histone deacetylase 1 [K06067; EC 3.5.1.98]
  110578860: histone deacetylase 1-like [K06067; EC 3.5.1.98]
  HDAC2 (110583689): histone deacetylase 2 [K06067; EC 3.5.1.98]
  PRKCI (110591654): protein kinase C iota type [K06069; EC 2.7.11.13]
  CRB3 (110593833): crumbs 3 [K06090]
  PALS1 (110571602): protein PALS1 [K06091]
  PATJ (110571834): InaD-like protein [K06092]
  PARD6B (110576714): partitioning defective 6 homolog beta [K06093]
  PARD6G (110576914): partitioning defective 6 homolog gamma [K06093]
  PARD6A (110592594): partitioning defective 6 homolog alpha isoform X1 [K06093]
  LLGL2 (110572600): lethal(2) giant larvae protein [K06094]
  LLGL1 (110584459): lethal(2) giant larvae protein [K06094]
  COL1A2 (110579928): collagen alpha-2(I) chain [K06236]
  COL1A1 (110593078): collagen alpha-1(I) chain [K06236]
  COL4A6 (110570444): collagen alpha-6(IV) chain [K06237]
  COL4A5 (110570517): collagen alpha-5(IV) chain isoform X1 [K06237]
  COL4A4 (110574310): collagen alpha-4(IV) chain [K06237]
  COL4A3 (110574312): collagen alpha-3(IV) chain [K06237]
  COL4A1 (110585841): collagen alpha-1(IV) chain [K06237]
  COL4A2 (110585858): collagen alpha-2(IV) chain [K06237]
  COL6A6 (110570657): collagen alpha-6(VI) chain [K06238]
  110570658: collagen alpha-4(VI) chain-like [K06238]
  COL6A5 (110570750): collagen alpha-5(VI) chain [K06238]
  COL6A3 (110570948): collagen alpha-3(VI) chain [K06238]
  COL6A1 (110571035): collagen alpha-1(VI) chain [K06238]
  COL6A2 (110584443): collagen alpha-2(VI) chain [K06238]
  LAMA5 (110569873): laminin subunit alpha-5 [K06240]
  LAMA3 (110576845): LOW QUALITY PROTEIN: laminin subunit alpha-3 [K06240]
  LAMA4 (110583696): laminin subunit alpha-4 isoform X1 [K06241]
  LAMB2 (110577559): laminin subunit beta-2 [K06243]
  LAMB3 (110574097): laminin subunit beta-3 isoform X1 [K06244]
  LAMB4 (110574288): LOW QUALITY PROTEIN: laminin subunit beta-4 [K06245]
  LAMC2 (110574114): laminin subunit gamma-2 isoform X1 [K06246]
  LAMC3 (110581544): laminin subunit gamma-3 [K06247]
  CHAD (110593282): chondroadherin [K06248]
  RELN (110574240): reelin isoform X1 [K06249; EC 3.4.21.-]
  SPP1 (110591433): osteopontin isoform X2 [K06250]
  VTN (110592960): vitronectin [K06251]
  TNR (110573994): tenascin-R isoform X1 [K06252]
  TNN (110574213): tenascin-N [K06252]
  TNC (110581363): tenascin [K06252]
  TNXB (110586907): tenascin-X [K06252]
  IBSP (110591437): integrin binding sialoprotein [K06253]
  ITGA2B (110573267): integrin alpha-IIb isoform X1 [K06476]
  ITGA1 (110585214): integrin alpha-1 [K06480]
  ITGA2 (110589982): integrin alpha-2 [K06481]
  ITGA3 (110592861): integrin alpha-3 [K06482]
  ITGA4 (110592014): integrin alpha-4 [K06483]
  ITGA5 (110577463): integrin alpha-5 [K06484]
  ITGA6 (110592022): integrin alpha-6 isoform X2 [K06485]
  ITGAV (110592349): integrin alpha-V isoform X2 [K06487]
  ITGB3 (110570379): integrin beta-3 [K06493]
  ITGB4 (110581886): integrin beta-4 [K06525]
  ITGA7 (110577746): integrin alpha-7 isoform X1 [K06583]
  ITGA8 (110586470): integrin alpha-8 isoform X1 [K06584]
  ITGA9 (110569664): integrin alpha-9 [K06585]
  ITGA10 (110578563): integrin alpha-10 isoform X1 [K06586]
  ITGA11 (110583735): integrin alpha-11 [K06587]
  ITGB5 (110582565): integrin beta-5 isoform X1 [K06588]
  ITGB6 (110591806): integrin beta-6 isoform X1 [K06589]
  ITGB7 (110577390): integrin beta-7 isoform X1 [K06590]
  ITGB8 (110580084): integrin beta-8 [K06591]
  RB1 (110579773): retinoblastoma-associated protein [K06618]
  CDKN1B (110580846): cyclin-dependent kinase inhibitor 1B [K06624]
  CDKN1A (110575681): cyclin-dependent kinase inhibitor 1 isoform X2 [K06625]
  CCNE2 (110579138): LOW QUALITY PROTEIN: G1/S-specific cyclin-E2 [K06626]
  CCNE1 (110590303): G1/S-specific cyclin-E1 isoform X1 [K06626]
  CCNA1 (110570307): cyclin-A1 [K06627]
  CCNA2 (110573041): cyclin-A2 [K06627]
  110575554: LOW QUALITY PROTEIN: cyclin-A1-like [K06627]
  ATR (110570691): serine/threonine-protein kinase ATR isoform X1 [K06640; EC 2.7.11.1]
  MDM2 (110570608): E3 ubiquitin-protein ligase Mdm2 [K06643; EC 2.3.2.27]
  110575688: class I histocompatibility antigen, Gogo-C*0202 alpha chain-like [K06751]
  110580263: H-2 class I histocompatibility antigen, Q10 alpha chain-like isoform X1 [K06751]
  110581264: LOW QUALITY PROTEIN: patr class I histocompatibility antigen, A-126 alpha chain-like [K06751]
  110586919: LOW QUALITY PROTEIN: HLA class I histocompatibility antigen, A alpha chain [K06751]
  FOXO1 (110570349): forkhead box protein O1 [K07201]
  MTOR (110575132): serine/threonine-protein kinase mTOR isoform X1 [K07203; EC 2.7.11.1]
  EIF4EBP1 (110573083): eukaryotic translation initiation factor 4E-binding protein 1 [K07205]
  TSC1 (110581464): hamartin isoform X1 [K07206]
  110588066: tuberin [K07207]
  123323688: tuberin-like [K07207]
  RHEB (110582977): GTP-binding protein Rheb [K07208]
  IKBKB (110573165): inhibitor of nuclear factor kappa-B kinase subunit beta [K07209; EC 2.7.11.10]
  IKBKG (110574194): NF-kappa-B essential modulator [K07210]
  IKBKE (110577285): inhibitor of nuclear factor kappa-B kinase subunit epsilon isoform X1 [K07211; EC 2.7.11.10]
  KRAS (110580861): GTPase KRas isoform X1 [K07827]
  NRAS (110580342): GTPase NRas [K07828]
  COL9A2 (110575423): collagen alpha-2(IX) chain [K08131]
  COL9A1 (110582103): collagen alpha-1(IX) chain [K08131]
  CSNK1A1 (110590044): casein kinase I isoform X4 [K08957; EC 2.7.11.1]
  CREB5 (110580150): cyclic AMP-responsive element-binding protein 5 [K09047]
  CREB3L4 (110573501): cyclic AMP-responsive element-binding protein 3-like protein 4 [K09048]
  CREB3L1 (110575757): cyclic AMP-responsive element-binding protein 3-like protein 1 [K09048]
  CREB3 (110581463): cyclic AMP-responsive element-binding protein 3 isoform X2 [K09048]
  CREB3L2 (110582887): cyclic AMP-responsive element-binding protein 3-like protein 2 [K09048]
  CREB3L3 (110593955): cyclic AMP-responsive element-binding protein 3-like protein 3 [K09048]
  HES6 (110570900): hairy and enhancer of split 2/6/7 [K09087]
  HES2 (110575109): hairy and enhancer of split 2/6/7 [K09087]
  HES7 (110584678): hairy and enhancer of split 2/6/7 [K09087]
  HES3 (110574630): hairy and enhancer of split 3 [K09088]
  HES4 (110574583): hairy and enhancer of split 4 [K09089]
  HEYL (110574929): hairy/enhancer-of-split related with YRPW motif-like protein [K09091]
  HEY1 (110577754): hairy/enhancer-of-split related with YRPW motif protein 1 isoform X1 [K09091]
  HEY2 (110583400): hairy/enhancer-of-split related with YRPW motif protein 2 [K09091]
  IRF1 (110590964): interferon regulatory factor 1 [K09444]
  CCND2 (110580853): G1/S-specific cyclin-D2 [K10151]
  CCND3 (110582036): G1/S-specific cyclin-D3 isoform X1 [K10152]
  TUBG1 (110573222): tubulin gamma-1 chain isoform X2 [K10389]
  110573271: tubulin gamma-2 chain isoform X2 [K10389]
  UBE3A (110572357): ubiquitin-protein ligase E3A isoform X1 [K10587; EC 2.3.2.26]
  UBR4 (110575153): E3 ubiquitin-protein ligase UBR4 [K10691; EC 2.3.2.27]
  TERT (110577700): telomerase reverse transcriptase isoform X1 [K11126; EC 2.7.7.49]
  JAK1 (110571840): tyrosine-protein kinase JAK1 isoform X1 [K11217; EC 2.7.10.2]
  TYK2 (110593684): non-receptor tyrosine-protein kinase TYK2 isoform X3 [K11219; EC 2.7.10.2]
  STAT1 (110592138): signal transducer and activator of transcription 1-alpha/beta isoform X1 [K11220]
  STAT2 (110577818): signal transducer and activator of transcription 2 isoform X1 [K11221]
  TADA3 (110584793): transcriptional adapter 3 [K11315]
  PPP2R3A (110570835): serine/threonine-protein phosphatase 2A regulatory subunit B'' subunit alpha isoform X1 [K11583]
  PPP2R3B (110579038): serine/threonine-protein phosphatase 2A regulatory subunit B'' subunit beta [K11583]
  PPP2R3C (110585176): serine/threonine-protein phosphatase 2A regulatory subunit B'' subunit gamma isoform X2 [K11583]
  PPP2R5C (110571677): serine/threonine-protein phosphatase 2A 56 kDa regulatory subunit gamma isoform isoform X2 [K11584]
  PPP2R5A (110574100): serine/threonine-protein phosphatase 2A 56 kDa regulatory subunit alpha isoform [K11584]
  PPP2R5B (110575958): serine/threonine-protein phosphatase 2A 56 kDa regulatory subunit beta isoform isoform X1 [K11584]
  110580711: LOW QUALITY PROTEIN: serine/threonine-protein phosphatase 2A 56 kDa regulatory subunit delta isoform [K11584]
  PPP2R5D (110582173): serine/threonine-protein phosphatase 2A 56 kDa regulatory subunit delta isoform isoform X1 [K11584]
  PPP2R5E (110590730): serine/threonine-protein phosphatase 2A 56 kDa regulatory subunit epsilon isoform [K11584]
  CHD4 (110581069): chromodomain-helicase-DNA-binding protein 4 isoform X1 [K11643; EC 5.6.2.-]
  PTGS2 (110573976): prostaglandin G/H synthase 2 [K11987; EC 1.14.99.1]
  DLG2 (110577199): disks large homolog 2 isoform X1 [K12075]
  DLG1 (110582548): disks large homolog 1 isoform X1 [K12076]
  ISG15 (110574584): ubiquitin-like protein ISG15 [K12159]
  NFX1 (110581746): transcriptional repressor NF-X1 [K12236]
  NHERF1 (110577921): sodium/hydrogen exchange regulatory cofactor NHE-RF1 [K13365]
  BCAP31 (110584564): B-cell receptor-associated protein 31 [K14009]
  BAK1 (110575593): bcl-2 homologous antagonist/killer [K14021]
  MX2 (110571058): interferon-induced GTP-binding protein Mx [K14754]
  MX1 (110571091): interferon-induced GTP-binding protein Mx [K14754]
  SCRIB (110579197): protein scribble homolog [K16175]
  EIF2AK2 (110587259): interferon-induced, double-stranded RNA-activated protein kinase [K16195; EC 2.7.11.1]
  RBL2 (110594280): retinoblastoma-like protein 2 isoform X1 [K16332]
  THBS1 (110585587): thrombospondin-1 [K16857]
  E2F1 (110579642): LOW QUALITY PROTEIN: transcription factor E2F1 [K17454]
  PRKCZ (110574610): protein kinase C zeta type [K18952; EC 2.7.11.13]
  COL2A1 (110593502): collagen alpha-1(II) chain isoform X1 [K19719]
  NOTCH2 (110580481): neurogenic locus notch homolog protein 2 isoform X2 [K20994]
  NOTCH3 (110574576): neurogenic locus notch homolog protein 3 isoform X1 [K20995]
  NOTCH4 (110586746): LOW QUALITY PROTEIN: neurogenic locus notch homolog protein 4 [K20996]
  DLG3 (110572117): disks large homolog 3 isoform X3 [K21098]

Name of this pathway: Human papillomavirus infection - Neomonachus schauinslandi (Hawaiian monk seal)
KEGG pathway nsu05165
Class: Human Diseases > Infectious disease: viral
